Organism: Brassica rapa
Source: MapMan bin assignment (PLAZA 5.0)

Genes assigned to this bin (2):
- BraA06t25772Z
- BraA06t24901Z

MapMan bin: Protein homeostasis > ubiquitin-proteasome system > ubiquitin-fold protein deconjugation > ubiquitin deconjugation > UBP deubiquitinase activities > deubiquitinase (UBP26)
Identifier: 19.2.3.1.1.11
Parent bin: Protein homeostasis > ubiquitin-proteasome system > ubiquitin-fold protein deconjugation > ubiquitin deconjugation > UBP deubiquitinase activities
